MapMan bin: RNA biosynthesis > RNA polymerase II-dependent transcription > RNA polymerase-II phosphorylation/dephosphorylation
Species: Spirodela polyrhiza
Database: MapMan bin assignment (MapMan store resource 545)
Identifier: 15.3.2
Parent bin: RNA biosynthesis > RNA polymerase II-dependent transcription
Child terms with annotated genes: RNA biosynthesis > RNA polymerase II-dependent transcription > RNA polymerase-II phosphorylation/dephosphorylation > CTDK-I protein kinase complex (3); RNA biosynthesis > RNA polymerase II-dependent transcription > RNA polymerase-II phosphorylation/dephosphorylation > group-I phosphatase (2); RNA biosynthesis > RNA polymerase II-dependent transcription > RNA polymerase-II phosphorylation/dephosphorylation > group-II phosphatase (1); RNA biosynthesis > RNA polymerase II-dependent transcription > RNA polymerase-II phosphorylation/dephosphorylation > group-III phosphatase (2)

RNA biosynthesis > RNA polymerase II-dependent transcription > RNA polymerase-II phosphorylation/dephosphorylation > CTDK-I protein kinase complex (3):
- spipo11g0000200
- spipo20g0024900
- spipo30g0016400

RNA biosynthesis > RNA polymerase II-dependent transcription > RNA polymerase-II phosphorylation/dephosphorylation > group-I phosphatase (2):
spipo23g0002600 spipo16g0034100

RNA biosynthesis > RNA polymerase II-dependent transcription > RNA polymerase-II phosphorylation/dephosphorylation > group-II phosphatase (1):
spipo12g0044800

RNA biosynthesis > RNA polymerase II-dependent transcription > RNA polymerase-II phosphorylation/dephosphorylation > group-III phosphatase (2):
spipo14g0043300, spipo4g0053100
